Organism: Roseovarius nubinhibens ISM. Proteins placed by automatic annotation (unreviewed entries).

Sub-pathway: heme A from heme O
Step 1 of 1: heme a synthase (EC 1.17.99.9). Genes: ctaA (ISM_16075, A3SPK9)
  Fe(II)-heme o + 2 A + H2O = Fe(II)-heme a + 2 AH2 [RHEA:63388]

Pathway: heme A biosynthesis (porphyrin-containing compound metabolism) in Roseovarius nubinhibens ISM.
